Lipid A biosynthesis in Stenotrophomonas maltophilia K279a

Genome GCF_000072485.1 (Gammaproteobacteria); 9 of 9 orthologous groups present.

- LpxA, Acyl-[acyl carrier protein]--UDP-N-acetylglucosamine O-acyltransferase (COG1043; EC 2.3.1.129): SMLT_RS07170 (WP_005412736.1, 263 aa)
- LpxC, UDP-3-O-acyl-N-acetylglucosamine deacetylase (COG0774; EC 3.5.1.108): SMLT_RS03620 (WP_005408085.1, 303 aa)
- LpxD, UDP-3-O-[3-hydroxymyristoyl] glucosamine N-acyltransferase (COG1044; EC 2.3.1.191): SMLT_RS01010 (WP_044569363.1, 201 aa), SMLT_RS07180 (WP_012479608.1, 340 aa)
- LpxB, Lipid A disaccharide synthetase (COG0763; EC 2.4.1.182): SMLT_RS07165 (WP_043034888.1, 400 aa)
- LpxK, Tetraacyldisaccharide-1-P 4'-kinase (Lipid A 4'-kinase) (COG1663; EC 2.7.1.130): SMLT_RS07905 (WP_005412821.1, 339 aa)
- KdsA, 3-deoxy-D-manno-octulosonic acid (KDO) 8-phosphate synthase (COG2877; EC 2.5.1.55): SMLT_RS08245 (WP_005408999.1, 276 aa)
- KdsB, CMP-2-keto-3-deoxyoctulosonic acid synthetase (COG1212; EC 2.7.7.38): SMLT_RS07910 (WP_012479685.1, 257 aa)
- KdtA, 3-deoxy-D-manno-octulosonic-acid transferase (COG1519; EC 2.4.99.12;EC 2.4.99.13): SMLT_RS18730 (WP_005414416.1, 432 aa)
- LpxP, Palmitoleoyl-ACP: Kdo2-lipid-IV acyltransferase (COG1560; EC 2.3.1.242): SMLT_RS18735 (WP_005410964.1, 305 aa), SMLT_RS19830 (WP_012481359.1, 306 aa)
